Oxidative phosphorylation - Streptomyces calvus
KEGG pathway sast00190
Organism: Streptomyces calvus (Prokaryotes > Bacteria > Actinomycetota > Streptomyces)
Projected from a reference pathway through KEGG orthologs, so not all of it need apply to this organism.
Class: Metabolism > Energy metabolism

Genes
* CD934_18040: NADH-quinone oxidoreductase subunit
* CD934_18280: NADH-quinone oxidoreductase subunit
* CD934_18045: NADH-quinone oxidoreductase subunit
* CD934_18285: NADH-quinone oxidoreductase subunit
* CD934_18050: NADH-quinone oxidoreductase subunit

Modules complete in this genome
* NADH:quinone oxidoreductase, prokaryotes (M00144)
* Succinate dehydrogenase, prokaryotes (M00149)
* Cytochrome bc1 complex respiratory unit (M00151)
* Cytochrome c oxidase, prokaryotes (M00155)
* F-type ATPase, prokaryotes and chloroplasts (M00157)
